# Butanoate metabolism - Azospirillum baldaniorum Sp245
KEGG pathway abs00650
Organism: Azospirillum baldaniorum Sp245 (Prokaryotes > Bacteria > Alphaproteobacteria > Azospirillum)
The steps and any description are KEGG's general ones. This genome's genes are matched to them by orthology.
Class: Metabolism > Carbohydrate metabolism

GABA (gamma-Aminobutyrate) shunt (module M00027, partly present)
1) L-Glutamate => 4-Aminobutanoate. Reaction R00261. No gene is listed for this step.
2) 4-Aminobutanoate <=> Succinate semialdehyde. 4-Aminobutanoate + 2-Oxoglutarate <=> Succinate semialdehyde + L-Glutamate (R01648, EC 2.6.1.19). Catalysed by 4-aminobutyrate aminotransferase / (S)-3-amino-2-methylpropionate transaminase / 5-aminovalerate transaminase: gabT (AZOBR_p1120047). Alternatively: 4-Aminobutanoate + Pyruvate <=> Succinate semialdehyde + L-Alanine (R10178, EC 2.6.1.96). Catalysed by 4-aminobutyrate---pyruvate transaminase: AZOBR_40214.
3) Succinate semialdehyde => Succinate. Succinate semialdehyde + NAD+ + H2O <=> Succinate + NADH + H+ (R00713, EC 1.2.1.16). Catalysed by succinate-semialdehyde dehydrogenase / glutarate-semialdehyde dehydrogenase: gabD (AZOBR_140167), gabD (AZOBR_p1120048). Alternatively: Succinate semialdehyde + NADP+ + H2O <=> Succinate + NADPH + H+ (R00714, EC 1.2.1.16, 1.2.1.79). Catalysed by succinate-semialdehyde dehydrogenase / glutarate-semialdehyde dehydrogenase: gabD.

Ketone body biosynthesis, acetyl-CoA => acetoacetate/3-hydroxybutyrate/acetone (module M00088, partly present)
1) Acetyl-CoA <=> Acetoacetyl-CoA. 2 Acetyl-CoA <=> CoA + Acetoacetyl-CoA (R00238, EC 2.3.1.9). Catalysed by acetyl-CoA C-acetyltransferase: AZOBR_p210010, AZOBR_p210011, AZOBR_p270122, atoB (AZOBR_p330145), phbA (AZOBR_p440018).
2) Acetoacetyl-CoA + Acetyl-CoA => (S)-3-Hydroxy-3-methylglutaryl-CoA. Reaction R01978. No gene is listed for this step.
3) (S)-3-Hydroxy-3-methylglutaryl-CoA => Acetoacetate + Acetyl-CoA. (S)-3-Hydroxy-3-methylglutaryl-CoA <=> Acetyl-CoA + Acetoacetate (R01360, EC 4.1.3.4). Catalysed by hydroxymethylglutaryl-CoA lyase: hmgL (AZOBR_p210005).
4) Acetoacetate <=> (R)-3-Hydroxybutanoate. (R)-3-Hydroxybutanoate + NAD+ <=> Acetoacetate + NADH + H+ (R01361, EC 1.1.1.30). Catalysed by 3-hydroxybutyrate dehydrogenase: AZOBR_p140023, AZOBR_p310214.
5) From the product of step 3: Acetoacetate => Acetone. Reaction R01366. No gene is listed for this step.

Further reactions
  Acetoacetate => Acetoacetyl-CoA. ATP + Acetoacetate + CoA <=> AMP + Diphosphate + Acetoacetyl-CoA (R01357, EC 6.2.1.16). Catalysed by acetoacetyl-CoA synthetase: acsA (AZOBR_p140024).
  Succinate <=> Fumarate. Quinone + Succinate <=> Hydroquinone + Fumarate (R02164, EC 1.3.5.1). Catalysed by succinate dehydrogenase iron-sulfur subunit: sdhB (AZOBR_200133); succinate dehydrogenase cytochrome b subunit: sdhC (AZOBR_200137); succinate dehydrogenase membrane anchor subunit: sdhD (AZOBR_200136).
  Pyruvate => Acetyl-CoA. Acetyl-CoA + Formate <=> CoA + Pyruvate (R00212, EC 2.3.1.54). Catalysed by formate C-acetyltransferase: pflB (AZOBR_p1140119), pflB (AZOBR_p420023).
  Pyruvate => (S)-2-Acetolactate. (S)-2-Acetolactate + CO2 <=> 2 Pyruvate (R00226, EC 2.2.1.6). Catalysed by acetolactate synthase I/II/III large subunit: ilvI (AZOBR_100110), AZOBR_p210189; acetolactate synthase I/III small subunit: ilvH (AZOBR_100111).
  (R)-Acetoin <=> (R,R)-Butane-2,3-diol. (R,R)-Butane-2,3-diol + NAD+ <=> (R)-Acetoin + NADH + H+ (R02946, EC 1.1.1.4). Catalysed by meso-butanediol dehydrogenase / (S,S)-butanediol dehydrogenase / diacetyl reductase: budC (AZOBR_50037).
  Diacetyl => (R)-Acetoin. (R)-Acetoin + NAD+ <=> Diacetyl + NADH + H+ (R02855, EC 1.1.1.303). Catalysed by meso-butanediol dehydrogenase / (S,S)-butanediol dehydrogenase / diacetyl reductase: budC.
  Diacetyl => (S)-Acetoin. Diacetyl + NADH + H+ <=> (S)-Acetoin + NAD+ (R09078, EC 1.1.1.304). Catalysed by meso-butanediol dehydrogenase / (S,S)-butanediol dehydrogenase / diacetyl reductase: budC.
  (S)-Acetoin <=> (S,S)-Butane-2,3-diol. (S,S)-Butane-2,3-diol + NAD+ <=> (S)-Acetoin + NADH + H+ (R03707, EC 1.1.1.76). Catalysed by meso-butanediol dehydrogenase / (S,S)-butanediol dehydrogenase / diacetyl reductase: budC.
  Pyruvate => Acetyl-CoA. 2 Reduced ferredoxin + Acetyl-CoA + CO2 + 2 H+ <=> 2 Oxidized ferredoxin + Pyruvate + CoA (R01196, EC 1.2.7.11). Catalysed by 2-oxoglutarate/2-oxoacid ferredoxin oxidoreductase subunit alpha: AZOBR_10525; 2-oxoglutarate/2-oxoacid ferredoxin oxidoreductase subunit beta: korB (AZOBR_10524).
  Butanal => Butanoyl-CoA. Butanal + CoA + NAD+ <=> Butanoyl-CoA + NADH + H+ (R01172, EC 1.2.1.10). Catalysed by acetaldehyde dehydrogenase / alcohol dehydrogenase: adhE (AZOBR_p470098).
  Butanoyl-CoA => Crotonoyl-CoA. Butanoyl-CoA + FAD <=> FADH2 + Crotonoyl-CoA (R01175, EC 1.3.8.1). Catalysed by butyryl-CoA dehydrogenase: AZOBR_p210009.
  Crotonoyl-CoA <=> (S)-3-Hydroxybutanoyl-CoA. (S)-3-Hydroxybutanoyl-CoA <=> Crotonoyl-CoA + H2O (R03026, EC 4.2.1.150, 4.2.1.17). Catalysed by enoyl-CoA hydratase: paaF1 (AZOBR_10280); short-chain-enoyl-CoA hydratase: AZOBR_140178, AZOBR_40227, AZOBR_p270129, AZOBR_p310045, AZOBR_p310093.
  (S)-3-Hydroxybutanoyl-CoA <=> Acetoacetyl-CoA. (S)-3-Hydroxybutanoyl-CoA + NAD+ <=> Acetoacetyl-CoA + NADH + H+ (R01975, EC 1.1.1.35). Catalysed by 3-hydroxyacyl-CoA dehydrogenase: phbB (AZOBR_p1130106).
  (S)-3-Hydroxybutanoyl-CoA <=> Acetoacetyl-CoA. (S)-3-Hydroxybutanoyl-CoA + NADP+ <=> Acetoacetyl-CoA + NADPH + H+ (R01976, EC 1.1.1.157). Catalysed by 3-hydroxybutyryl-CoA dehydrogenase: hbdA (AZOBR_p140083), AZOBR_p310211, hbdA (AZOBR_p350001).
  (R)-3-Hydroxybutanoyl-CoA <=> Acetoacetyl-CoA. (R)-3-Hydroxybutanoyl-CoA + NADP+ <=> Acetoacetyl-CoA + NADPH + H+ (R01977, EC 1.1.1.36). Catalysed by acetoacetyl-CoA reductase: phbB (AZOBR_p280010), phbB (AZOBR_p440019).
  (R)-3-Hydroxybutanoyl-CoA <=> Crotonoyl-CoA. (R)-3-Hydroxybutanoyl-CoA <=> Crotonoyl-CoA + H2O (R03027, EC 4.2.1.55). Catalysed by 3-hydroxybutyryl-CoA dehydratase: AZOBR_70019, AZOBR_p310108.
  (R)-3-Hydroxybutanoyl-CoA <=> Poly-beta-hydroxybutyrate. n (R)-3-Hydroxybutanoyl-CoA <=> Poly-beta-hydroxybutyrate + n CoA (R04254, EC 2.3.1.304). Catalysed by poly[(R)-3-hydroxyalkanoate] polymerase subunit PhaC: phbC (AZOBR_100383), phbC (AZOBR_p440016).
  Poly-beta-hydroxybutyrate <=> (R)-3-((R)-3-Hydroxybutanoyloxy)butanoate. Poly-beta-hydroxybutyrate + H2O <=> Poly[(R)-3-hydroxybutanoate]x + (R)-3-((R)-3-Hydroxybutanoyloxy)butanoate (R05118, EC 3.1.1.75). Catalysed by poly(3-hydroxybutyrate) depolymerase: phaZ (AZOBR_20007).
  4-Hydroxybutanoic acid <=> Succinate semialdehyde. 4-Hydroxybutanoic acid + NAD+ <=> Succinate semialdehyde + NADH + H+ (R01644, EC 1.1.1.61). Catalysed by 4-hydroxybutyrate dehydrogenase / sulfolactaldehyde 3-reductase: AZOBR_p340215.
  Maleic acid <=> Fumarate (R01087, EC 5.2.1.1). Catalysed by maleate isomerase: conserved hypothetical protein (AZOBR_p210125), AZOBR_p480009.
  Succinyl-CoA <=> Succinate. Succinyl-CoA + Acetate <=> Acetyl-CoA + Succinate (R10343, EC 2.8.3.18). Catalysed by succinyl-CoA:acetate CoA-transferase: AZOBR_p250005.
  meso-2,3-Butanediol <=> (R)-Acetoin. meso-2,3-Butanediol + NAD+ <=> (R)-Acetoin + NADH + H+ (R10505, EC 1.1.1.-). Catalysed by meso-butanediol dehydrogenase / (S,S)-butanediol dehydrogenase / diacetyl reductase: budC.
